One subsystem of Gut microbiome atlas model msp_0592, a genome-scale metabolic model of unclassified Christensenellaceae-Catabacteriaceae (metagenomic species pangenome msp_0592): 8 reactions.
The model file names no subsystems; reactions are grouped by the subsystem or pathway that their identifiers have in BiGG, VMH, KEGG or MetaCyc, so a group may be only a fragment of its pathway.

reaction | equation | compartment | EC | gene rule | PMID
ATP:pyruvate,orthophosphate phosphotransferase | PPi + AMP + Phosphoenolpyruvate => ATP + Phosphate + Pyruvate + H+ | cytosol | 2.7.9.1 | - | -
Acetyl-CoA:formate C-acetyltransferase | CoA + Pyruvate => Acetyl-CoA + Formate | cytosol | 2.3.1.54 | - | -
(S)-Malate:NADP+ oxidoreductase(oxaloacetate-decarboxylating) | NAD + L-Malate <=> NADH + CO2 + Pyruvate | cytosol | 1.1.1.38, 1.1.1.39, 1.1.1.40, 4.1.1.3 | - | -
(S)-Malate:NADP+ oxidoreductase(oxaloacetate-decarboxylating) | NADP + L-Malate <=> NADPH + CO2 + Pyruvate | cytosol | 1.1.1.38, 1.1.1.39, 1.1.1.40, 4.1.1.3 | - | -
Oxaloacetate carboxy-lyase | Oxaloacetate + H+ => CO2 + Pyruvate | cytosol | 4.1.1.3 | - | -
S-(2-Hydroxyacyl)glutathione hydrolase | H2O + (R)-S-Lactoylglutathione => GSH + H+ + D-Lactate | cytosol | 3.1.2.6 | - | -
NTP:pyruvate O2-phosphotransferase | Phosphoenolpyruvate + NDP => Pyruvate + NTP | cytosol | 2.7.1.40 | - | -
(R)-S-Lactoylglutathione methylglyoxal-lyase (isomerizing) | (R)-S-Lactoylglutathione => GSH + 2-Oxopropanal | cytosol | 4.4.1.5 | - | -

Subsystem: Pyruvate metabolism